Organism: Aquirufa nivalisilvae. Proteins placed by automatic annotation (unreviewed entries).

Member: UDP-3-O-(3-hydroxymyristoyl)glucosamine N-acyltransferase (EC 2.3.1.191). Genes: lpxD (HME7025_01295, A0A2S2DWJ1)
  a UDP-3-O-[(3R)-3-hydroxyacyl]-alpha-D-glucosamine + a (3R)-hydroxyacyl-[ACP] = a UDP-2-N,3-O-bis[(3R)-3-hydroxyacyl]-alpha-D-glucosamine + holo-[ACP] + H(+) [RHEA:53836]

Pathway: LPS lipid A biosynthesis (bacterial outer membrane biogenesis) in Aquirufa nivalisilvae.
